# Nutrient uptake > nitrogen assimilation > nitrate uptake system > signalling factor (NRG2)

Organism: Oryza sativa ssp. japonica
Source: MapMan bin assignment (PLAZA 5.0)

Genes assigned to this bin (1):
- LOC4349394 (protein ROLLING AND ERECT LEAF 2-like)

Identifier: 25.1.2.2
Parent bin: Nutrient uptake > nitrogen assimilation > nitrate uptake system
